One subsystem of AGORA2 Collinsella aerofaciens ERR2230156, a genome-scale metabolic model of Collinsella aerofaciens ERR2230156, version 2.01: 26 reactions and 24 genes.

- Ethanol + NAD+ <=> Acetaldehyde + H+ + NADH in the cytosol. alcohol dehydrogenase (ethanol) (EC 1.1.1.1, 1.1.1.71), encoded by ERR2230156.contigs.RAST.CDS.1694 or ERR2230156.contigs.RAST.CDS.1416.
- Acetaldehyde + H2O + NAD+ => Acetate + 2 H+ + NADH in the cytosol. Aldehyde Dehydrogenase (Acetaldehyde, NAD) (EC 1.2.1.3, 1.2.1.5), encoded by ERR2230156.contigs.RAST.CDS.1415 or ERR2230156.contigs.RAST.CDS.1398.
- Acetate + ATP + CoA => Acetyl-CoA + AMP + Diphosphate in the cytosol. Acetyl Coenzyme A Synthetase (EC 6.2.1.1), no gene assigned.
- D-Glycerate 2-phosphate <=> H2O + Phosphoenolpyruvate in the cytosol. Enolase (EC 4.2.1.11), encoded by ERR2230156.contigs.RAST.CDS.301.
- ADP + H+ + Phosphoenolpyruvate => ATP + Pyruvate in the cytosol. Pyruvate Kinase (EC 2.7.1.40), encoded by ERR2230156.contigs.RAST.CDS.673.
- L-lactate + NAD+ <=> H+ + NADH + Pyruvate in the cytosol. L-Lactate Dehydrogenase (EC 1.1.1.27), encoded by ERR2230156.contigs.RAST.CDS.200 or ERR2230156.contigs.RAST.CDS.471.
- ATP + phosphate + Pyruvate => AMP + H+ + Phosphoenolpyruvate + Diphosphate in the cytosol. Pyruvate,phosphate dikinase. (EC 2.7.9.1), encoded by ERR2230156.contigs.RAST.CDS.1675.
- ATP + D-Fructose 1-phosphate => ADP + D-Fructose 1,6-bisphosphate + H+ in the cytosol. fructose-1-phosphate kinase (EC 2.7.1.56), encoded by (ERR2230156.contigs.RAST.CDS.1221 or ERR2230156.contigs.RAST.CDS.84) and unknown gene.
- D-Fructose 1,6-bisphosphate <=> Dihydroxyacetone phosphate + Glyceraldehyde 3-phosphate in the cytosol. Fructose-Bisphosphate Aldolase (EC 4.1.2.13), encoded by ERR2230156.contigs.RAST.CDS.1368.
- Dihydroxyacetone phosphate <=> Glyceraldehyde 3-phosphate in the cytosol. Triose-Phosphate Isomerase (EC 5.3.1.1), encoded by ERR2230156.contigs.RAST.CDS.369.
- Glyceraldehyde 3-phosphate + NAD+ + phosphate <=> 3-Phospho-D-glyceroyl phosphate + H+ + NADH in the cytosol. Glyceraldehyde-3-Phosphate Dehydrogenase (EC 1.2.1.12, 1.2.1.59), encoded by ERR2230156.contigs.RAST.CDS.367.
- 3-Phospho-D-glyceroyl phosphate + H2O => 3-Phospho-D-glycerate + H+ + phosphate in the cytosol. Acylphosphatase (EC 3.6.1.7), encoded by ERR2230156.contigs.RAST.CDS.394.
- 3-Phospho-D-glycerate + ATP <=> 3-Phospho-D-glyceroyl phosphate + ADP in the cytosol. Phosphoglycerate Kinase (EC 2.7.2.3), encoded by ERR2230156.contigs.RAST.CDS.368.
- D-Glycerate 2-phosphate <=> 3-Phospho-D-glycerate in the cytosol. Phosphoglycerate Mutase (EC 5.4.2.1, 5.4.2.11, 5.4.2.12), encoded by ERR2230156.contigs.RAST.CDS.370.
- D-Fructose 1,6-bisphosphate + H2O => D-Fructose 6-phosphate + phosphate in the cytosol. Fructose-Bisphosphatase (EC 3.1.3.11), encoded by ERR2230156.contigs.RAST.CDS.959.
- beta-D-glucose 6-phosphate <=> D-Fructose 6-phosphate in the cytosol. beta-D-Glucose 6-phosphate ketol-isomerase (EC 5.3.1.9), encoded by ERR2230156.contigs.RAST.CDS.415.
- ATP + D-Fructose 6-phosphate => ADP + D-Fructose 1,6-bisphosphate + H+ in the cytosol. Phosphofructokinase (EC 2.7.1.11), encoded by ERR2230156.contigs.RAST.CDS.1167.
- D-Glucose 6-phosphate <=> D-Fructose 6-phosphate in the cytosol. Glucose-6-Phosphate Isomerase (EC 5.3.1.9), encoded by ERR2230156.contigs.RAST.CDS.415.
- beta D-glucose <=> D-glucose in the cytosol. aldose 1-epimerase (glucose), reversible (EC 5.1.3.3), encoded by ERR2230156.contigs.RAST.CDS.1239.
- ATP + D-glucose => ADP + D-Glucose 6-phosphate + H+ in the cytosol. Hexokinase (D-Glucose:ATP) (EC 2.7.1.1, 2.7.1.2), encoded by ERR2230156.contigs.RAST.CDS.327.
- D-Glucose 6-phosphate <=> beta-D-glucose 6-phosphate in the cytosol. alpha-D-Glucose 6-phosphate ketol-isomerase (EC 5.3.1.9), encoded by ERR2230156.contigs.RAST.CDS.415.
- D-Glucose 1-phosphate <=> D-Glucose 6-phosphate in the cytosol. Phosphoglucomutase (EC 5.4.2.2, 5.4.2.5, 5.4.2.8), no gene assigned.
- ATP + D-Glucose 1-phosphate + H+ => ADP alpha-D-glucoside(2-) + Diphosphate in the cytosol. glucose-1-phosphate adenylyltransferase (EC 2.7.7.27), encoded by ERR2230156.contigs.RAST.CDS.1988 and ERR2230156.contigs.RAST.CDS.1989.
- ATP + beta D-glucose => ADP + beta-D-glucose 6-phosphate + H+ in the cytosol. ATPD-glucose 6-phosphotransferase (EC 2.7.1.1), encoded by ERR2230156.contigs.RAST.CDS.327.
- ATP + D-Tagatose 6-phosphate => ADP + H+ + D-Tagatose 1,6-biphosphate in the cytosol. Phosphofructokinase (EC 2.7.1.11), encoded by ((ERR2230156.contigs.RAST.CDS.84 or ERR2230156.contigs.RAST.CDS.1221) and unknown gene) or ERR2230156.contigs.RAST.CDS.1167.
- D-Glyceraldehyde + H2O + NAD+ <=> D-glycerate + 2 H+ + NADH in the cytosol. D-Glyceraldehyde:NAD+ Oxidoreductase Ec:1.2.1.3, encoded by ERR2230156.contigs.RAST.CDS.1398 or ERR2230156.contigs.RAST.CDS.1415.

Subsystem: Glycolysis/gluconeogenesis